Pathway: Notch signaling pathway - Ailuropoda melanoleuca (giant panda)
KEGG pathway aml04330
Organism: Ailuropoda melanoleuca (giant panda) (Eukaryotes > Animals > Mammals > Carnivora)
Derived from the reference map by orthology, which does not show that the pathway is active here.
Class: Environmental Information Processing > Signal transduction

## Interactions and regulation (reference wiring, genes placed by orthology)
  RFNG/LFNG/MFNG activates and inhibits NOTCH4 group (NOTCH4, NOTCH2, NOTCH3, NOTCH1).
  NOTCH4 group activates DTX3 group (DTX3, DTX1, DTX3L, DTX2).
  NOTCH4 group is linked to RBPJL/RBPJ via Notch intracellular domain.
  RBPJL/RBPJ induces expression of HES1.
  RBPJL/RBPJ binds SNW1.
  DLL4/DLL3/DLL1 activates NOTCH4 group.
  JAG1/JAG2 activates and inhibits NOTCH4 group.
  ADAM17 activates NOTCH4 group.
  NUMBL/NUMB inhibits NOTCH4 group.
  The complex of APH1A/APH1B + PSEN1/PSEN2 + PSENEN + NCSTN activates NOTCH4 group.
  The complex of CREBBP group (CREBBP, EP300, KAT2B, KAT2A) + MAML1/MAML2 activates RBPJL/RBPJ.
  DVL3/DVL1/DVL2 inhibits NOTCH4 group.
  The complex of HDAC1/HDAC2 + CTBP1/CTBP2 inhibits RBPJL/RBPJ.
  HES1 inhibits RBPJL/RBPJ.
  HDAC1/HDAC2 inhibits RBPJL/RBPJ.
  The complex of HDAC1/HDAC2 + CIRSR + NCOR2 inhibits RBPJL/RBPJ.

## Genes
  DLL4 (100472990): delta-like 4 (Drosophila) [K06051]
  DLL3 (100468026): delta-like protein 3-like [K06051]
  DLL1 (100484708): delta-like 1 (Drosophila) [K06051]
  JAG1 (100474031): jagged 1 [K06052]
  JAG2 (100465289): protein jagged-2-like [K06052, K21635]
  RFNG (100468722): beta-1 [K05948; EC 2.4.1.222]
  LFNG (100479208): beta-1 [K05948; EC 2.4.1.222]
  MFNG (100470247): beta-1 [K05948; EC 2.4.1.222]
  NOTCH4 (100477609): notch 4 [K02599, K20996]
  NOTCH2 (100464781): notch 2 [K02599, K20994]
  NOTCH3 (100463860): neurogenic locus notch homolog protein 3-like [K02599, K20995]
  NOTCH1 (100468934): neurogenic locus notch homolog protein 1-like [K02599]
  RBPJL (100467477): recombining binding protein suppressor of hairless-like protein-like [K06053]
  RBPJ (100480511): recombining binding protein suppressor of hairless-like [K06053]
  HES1 (100481439): transcription factor HES-1-like [K06054]
  DVL3 (100466067): segment polarity protein dishevelled homolog DVL-3-like [K02353]
  DVL1 (100471972): segment polarity protein dishevelled homolog DVL-1-like [K02353]
  DVL2 (100480005): segment polarity protein dishevelled homolog DVL-2-like [K02353]
  NUMBL (100471950): numb-like protein-like [K06057]
  NUMB (100467801): numb homolog (Drosophila) [K06057]
  DTX3 (100465821): protein deltex-3-like [K06058; EC 2.3.2.27]
  DTX1 (100465180): protein deltex-1-like [K06058; EC 2.3.2.27]
  DTX3L (100465104): deltex 3-like (Drosophila) [K06058; EC 2.3.2.27]
  DTX2 (100482456): deltex homolog 2 (Drosophila) [K06058; EC 2.3.2.27]
  ADAM17 (100482770): ADAM metallopeptidase domain 17 [K06059; EC 3.4.24.86]
  PSEN1 (100477956): presenilin-1-like [K04505; EC 3.4.23.-]
  PSEN2 (100466510): presenilin-2-like [K04522; EC 3.4.23.-]
  PSENEN (100464419): gamma-secretase subunit PEN-2-like [K06170]
  NCSTN (100477937): nicastrin [K06171]
  APH1A (100470513): gamma-secretase subunit APH-1A-like [K06172]
  APH1B (100479798): gamma-secretase subunit APH-1B-like [K06172]
  MAML1 (100469757): mastermind-like 1 (Drosophila) [K06061]
  MAML2 (100473652): mastermind-like 2 (Drosophila) [K06061]
  CREBBP (100480008): CREB-binding protein-like [K04498; EC 2.3.1.48]
  EP300 (100468694): E1A binding protein p300 [K04498; EC 2.3.1.48]
  KAT2B (100482031): K(lysine) acetyltransferase 2B [K06062; EC 2.3.1.48]
  KAT2A (100468755): histone acetyltransferase KAT2A-like [K06062; EC 2.3.1.48]
  SNW1 (100465183): SNW domain-containing protein 1-like [K06063]
  CTBP1 (100484032): C-terminal binding protein 1 [K04496; EC 1.1.1.428]
  CTBP2 (100470969): uncharacterized LOC100470969 [K04496; EC 1.1.1.428]
  NCOR2 (100483813): nuclear receptor corepressor 2-like [K06065]
  CIRSR (100472607): corepressor interacting with RBPJ 1-like [K06066]
  HDAC1 (100477725): histone deacetylase 1-like [K06067; EC 3.5.1.98]
  HDAC2 (100478424): histone deacetylase 2-like [K06067; EC 3.5.1.98]
